One subsystem of EMBL GEMs Chloroflexus islandicus isl 2, a genome-scale metabolic model of Chloroflexus islandicus isl 2: 3 reactions and 3 genes.
The model file names no subsystems; reactions are grouped by the subsystem or pathway that their identifiers have in BiGG, VMH, KEGG or MetaCyc, so a group may be only a fragment of its pathway.

1. Glycine C acetyltransferase  irreversible, EC 2.3.1.37
   L-2-Amino-3-oxobutanoate + CoA => Acetyl-CoA + Glycine  (cytosol)
   Genes: WP_066785090.1

2. L-allo-Threonine Aldolase, EC 4.1.2.5
   L-Allo-threonine => Acetaldehyde + Glycine  (cytosol)
   Genes: WP_066788643.1 or WP_066789129.1

3. Threonine aldolase, EC 4.1.2.5
   L-Threonine => Acetaldehyde + Glycine  (cytosol)
   Genes: WP_066788643.1 or WP_066789129.1

Subsystem: Glycine, serine, alanine, and threonine metabolism